AGORA2 Staphylococcus hominis VCU122: Naphthalene degradation
Organism: Staphylococcus hominis VCU122
3 reactions and 1 gene.

- 4-Hydroxymethylsalicylate + 2 H+ + NADH + O2 -> 4-Hydroxymethylcatechol + CO2 + H2O + NAD+ in the cytosol. salicylate,NADH:oxygen oxidoreductase (EC 1.14.13.1), encoded by SEVCU122_RS09205.
- 2 H+ + m-Cresotic acid + NADH + O2 -> 4-Methylcatechol + CO2 + H2O + NAD+ in the cytosol. salicylate,NADH:oxygen oxidoreductase (EC 1.14.13.1), encoded by SEVCU122_RS09205.
- 3-Methylsalicylate + 2 H+ + NADH + O2 -> 3-Methylcatechol + CO2 + H2O + NAD+ in the cytosol. salicylate,NADH:oxygen oxidoreductase (EC 1.14.13.1), encoded by SEVCU122_RS09205.